One subsystem of EMBL GEMs Geodermatophilus obscurus DSM 43160, a genome-scale metabolic model of Geodermatophilus obscurus DSM 43160: 3 reactions and 3 genes.
The model file names no subsystems; reactions are grouped by the subsystem or pathway that their identifiers have in BiGG, VMH, KEGG or MetaCyc, so a group may be only a fragment of its pathway.

- CoA + H2O => 2 H+ + Pantetheine 4'-phosphate + Adenosine 3',5'-bisphosphate in the cytosol. Acyl Carrier Protein Synthase (EC 3.6.1.-), encoded by WP_012946744.1.
- 2-C-methyl-D-erythritol 2,4-cyclodiphosphate + H+ + Ferredoxin (reduced form 4:2) => 1-hydroxy-2-methyl-2-(E)-butenyl 4-diphosphate + H2O + Ferredoxin (oxidized form 4:2) in the cytosol. 2C-methyl-D-erythritol 2,4 cyclodiphosphate dehydratase, encoded by WP_012949965.1.
- D-4'-Phosphopantothenate + CTP + L-Cysteine => N-((R)-4-Phosphopantothenoyl)-L-cysteine + CDP + H+ + Phosphate in the cytosol. Phosphopantothenate-cysteine ligase (EC 6.3.2.5), encoded by WP_012949162.1.

Genes: WP_012946744.1, WP_012949965.1, WP_012949162.1

Subsystem: Vitamins and Cofactor Biosynthesis